Vesicle trafficking > endocytic trafficking > ESCRT-mediated sorting > ESCRT-I complex > component VPS37
Oropetium thomaeum, MapMan bin assignment (PLAZA 5.0)

Identifier: 22.4.1.1.3
Parent bin: Vesicle trafficking > endocytic trafficking > ESCRT-mediated sorting > ESCRT-I complex

Genes assigned to this bin (1):
- Ot_Chr4_g00315
